Pathway: Pinene, camphor and geraniol degradation - Cytobacillus gottheilii
KEGG pathway cgot00907
Organism: Cytobacillus gottheilii (Prokaryotes > Bacteria > Bacilli > Cytobacillus)
Derived from the reference map by orthology, which does not show that the pathway is active here.
Only part of this genome's gene assignments is listed here.
Class: Metabolism > Metabolism of terpenoids and polyketides

## Reactions
3-Hydroxy-3-(4-methylpent-3-en-1-yl)glutaryl-CoA => 7-Methyl-3-oxo-6-octenoyl-CoA. 3-Hydroxy-3-(4-methylpent-3-en-1-yl)glutaryl-CoA <=> 7-Methyl-3-oxo-6-octenoyl-CoA + Acetate (R08090, EC 4.1.3.4). Catalysed by hydroxymethylglutaryl-CoA lyase: J1899_14575.
7-Methyl-3-oxo-6-octenoyl-CoA => 5-Methylhex-4-enoyl-CoA. 7-Methyl-3-oxo-6-octenoyl-CoA + CoA <=> 5-Methylhex-4-enoyl-CoA + Acetyl-CoA (R08091, EC 2.3.1.16). Catalysed by acetyl-CoA acyltransferase: J1899_18915.
5-Methyl-3-oxo-4-hexenoyl-CoA => 3-Methylcrotonyl-CoA. 5-Methyl-3-oxo-4-hexenoyl-CoA + CoA <=> 3-Methylcrotonyl-CoA + Acetyl-CoA (R08095, EC 2.3.1.16). Catalysed by acetyl-CoA acyltransferase: J1899_18915.
